Lipopolysaccharide Biosynthesis / Recycling in Xuhuaishuia manganoxidans DY6 4
Subsystem of EMBL GEMs Xuhuaishuia manganoxidans DY6 4, a genome-scale metabolic model of Xuhuaishuia manganoxidans DY6 4. It holds 11 reactions and 9 genes.
The model file names no subsystems; reactions are grouped by the subsystem or pathway that their identifiers have in BiGG, VMH, KEGG or MetaCyc, so a group may be only a fragment of its pathway.

1. 3-deoxy -D-manno-octulosonic -acid 8-phosphate synthase, EC 2.5.1.55
   D-Arabinose 5-phosphate + H2O + Phosphoenolpyruvate → 3-Deoxy-D-manno-octulosonate 8-phosphate + Phosphate  (cytosol)
   Genes: WP_076979164.1

2. 3-deoxy-manno-octulosonate-8-phosphatase, EC 3.1.3.45
   H2O + 3-Deoxy-D-manno-octulosonate 8-phosphate → 3-Deoxy-D-manno-2-octulosonate + Phosphate  (cytosol)

3. 3-deoxy-manno-octulosonate cytidylyltransferase, EC 2.7.7.38
   CTP + 3-Deoxy-D-manno-2-octulosonate → CMP-3-deoxy-D-manno-octulosonate + Diphosphate  (cytosol)
   Genes: WP_076981094.1

4. 3-deoxy-D-manno-octulosonic acid transferase, EC 2.4.99.12
   CMP-3-deoxy-D-manno-octulosonate + 2,3,2'3'-Tetrakis(beta-hydroxymyristoyl)-D-glucosaminyl-1,6-beta-D-glucosamine 1,4'-bisphosphate → CMP + H+ + KDO-lipid IV(A)  (cytosol)
   Genes: WP_076979777.1

5. 3-deoxy-D-manno-octulosonic acid transferase, EC 2.4.99.13
   CMP-3-deoxy-D-manno-octulosonate + KDO-lipid IV(A) → CMP + H+ + KDO(2)-lipid IV(A)  (cytosol)
   Genes: WP_076979777.1

6. UDP-N-acetylglucosamine acyltransferase, EC 2.3.1.129
   (R)-3-Hydroxytetradecanoyl-[acyl-carrier protein] + UDP-N-acetyl-D-glucosamine ⇌ Acyl carrier protein + UDP-3-O-(3-hydroxytetradecanoyl)-N-acetylglucosamine  (cytosol)
   Genes: WP_083707644.1 or (WP_076978388.1 and WP_083707644.1)

7. UDP-3-O-acetylglucosamine deacetylase, EC 3.5.1.108
   H2O + UDP-3-O-(3-hydroxytetradecanoyl)-N-acetylglucosamine → Acetate + UDP-3-O-(3-hydroxytetradecanoyl)-D-glucosamine  (cytosol)
   Genes: WP_076980586.1

8. UDP-3-O-(3-hydroxymyristoyl)glucosamine acyltransferase, EC 2.3.1.191
   (R)-3-Hydroxytetradecanoyl-[acyl-carrier protein] + UDP-3-O-(3-hydroxytetradecanoyl)-D-glucosamine → Acyl carrier protein + H+ + UDP-2,3-bis(3-hydroxytetradecanoyl)glucosamine  (cytosol)
   Genes: WP_076978753.1

9. Lipid A disaccaride synthase, EC 2.4.1.182
   2,3-Bis(3-hydroxytetradecanoyl)-beta-D-glucosaminyl 1-phosphate + UDP-2,3-bis(3-hydroxytetradecanoyl)glucosamine → H+ + Lipid A Disaccharide + UDP  (cytosol)
   Genes: WP_076978730.1

10. Tetraacyldisaccharide 4'kinase, EC 2.7.1.130
   ATP + Lipid A Disaccharide → ADP + H+ + 2,3,2'3'-Tetrakis(beta-hydroxymyristoyl)-D-glucosaminyl-1,6-beta-D-glucosamine 1,4'-bisphosphate  (cytosol)
   Genes: WP_076979778.1

11. UDP-sugar hydrolase, EC 3.6.1.54
   H2O + UDP-2,3-bis(3-hydroxytetradecanoyl)glucosamine → 2 H+ + 2,3-Bis(3-hydroxytetradecanoyl)-beta-D-glucosaminyl 1-phosphate + UMP  (cytosol)